Virion - Human immunodeficiency virus - Sturnus vulgaris (common starling)
KEGG pathway svg03260
Organism: Sturnus vulgaris (common starling) (Eukaryotes > Animals > Birds > Passeriformes)
Projected from a reference pathway through KEGG orthologs, so not all of it need apply to this organism.
Class: Genetic Information Processing > Information processing in viruses

Genes:
* 106854432: C-C chemokine receptor type 5-like [K04180]
* 106854486: C-C chemokine receptor type 5-like [K04180]
* CXCR4 (106849899): C-X-C chemokine receptor type 4 [K04189]
* CD4 (106857890): T-cell surface glycoprotein CD4 isoform X1 [K06454]
* 106863005: C-type lectin domain family 4 member L/M [K06563]
